# Sulfur relay system - Actinobacillus porcitonsillarum
KEGG pathway apor04122
Organism: Actinobacillus porcitonsillarum (Prokaryotes > Bacteria > other Gammaproteobacteria > Actinobacillus)
Genes are placed on KEGG's reference pathway by orthology. The organism may not use every step.
Class: Genetic Information Processing > Folding, sorting and degradation

## Interactions and regulation (reference wiring, genes placed by orthology)
* DDU33_09425 [iscS] activates DDU33_10620 [tusA].
* DDU33_10620 [tusA] activates DDU33_02570 [tusD].
* DDU33_02570 [tusD] activates tusC and DDU33_06895 [tusE].
* DDU33_06895 [tusE] activates mnmA by binding.
* DDU33_07970 [moaD] binds moeB.
* DDU33_07970 [moaD] activates DDU33_07965 [MOCS2B].
* DDU33_09425 [iscS] activates moeB.
* DDU33_02580 [tusB] activates tusC.
* DDU33_09425 [iscS] activates DDU33_10350 [thiI].

## Genes
* DDU33_09425: IscS subfamily cysteine desulfurase [K04487; EC 2.8.1.7]
* DDU33_10620: sulfurtransferase TusA [K04085; EC 2.8.1.-]
* DDU33_02580: hypothetical protein [K07237]
* tusC (DDU33_02575): sulfurtransferase complex subunit TusC [K07236]
* DDU33_02570: sulfurtransferase complex subunit TusD [K07235; EC 2.8.1.-]
* [EC:2.8.1.-]
* DDU33_06895: sulfurtransferase TusE [K11179; EC 2.8.1.-]
* mnmA (DDU33_05560): tRNA 2-thiouridine(34) synthase MnmA [K00566; EC 2.8.1.13]
* DDU33_07965: molybdopterin synthase catalytic subunit MoaE [K03635; EC 2.8.1.12]
* DDU33_07980: GTP 3' [K03639; EC 4.1.99.22]
* DDU33_07970: molybdopterin synthase sulfur carrier subunit [K03636]
* moeB (DDU33_10105): molybdopterin-synthase adenylyltransferase MoeB [K21029; EC 2.7.7.80]
* moaC (DDU33_07975): cyclic pyranopterin monophosphate synthase MoaC [K03637; EC 4.6.1.17]
* DDU33_01910: molybdopterin adenylyltransferase [K03831; EC 2.7.7.75]
* DDU33_10350: tRNA 4-thiouridine(8) synthase ThiI [K03151; EC 2.8.1.4]
